Chloroalkane and chloroalkene degradation in Firmicutes bacterium CAG:272 (metagenomic species pangenome msp_0447)
Subsystem of Gut microbiome atlas model msp_0447, a genome-scale metabolic model of Firmicutes bacterium CAG:272 (metagenomic species pangenome msp_0447). It holds 5 reactions.
The model file names no subsystems; reactions are grouped by the subsystem or pathway that their identifiers have in BiGG, VMH, KEGG or MetaCyc, so a group may be only a fragment of its pathway.

- H2O + NAD + 2-Chloroethanal → NADH + 2 H+ + Chloroacetic acid in the cytosol. Chloroacetaldehyde:NAD+ oxidoreductase (EC 1.2.1.3), no gene assigned.
- NAD + trans-3-Chloro-2-propene-1-ol ⇌ NADH + H+ + 3-Chloroallyl aldehyde in the cytosol. trans-3-Chloro-2-propene-1-ol:NAD+ oxidoreductase (EC 1.1.1.1), no gene assigned.
- H2O + 3-Chloroallyl aldehyde → 3 H+ + trans-3-Chloroacrylic acid in the cytosol. rxn03552 (EC 1.2.1.3), no gene assigned.
- NAD + cis-3-Chloro-2-propene-1-ol ⇌ NADH + H+ + cis-3-Chloroallyl aldehyde in the cytosol. cis-3-Chloro-2-propene-1-ol:NAD+ oxidoreductase (EC 1.1.1.1), no gene assigned.
- H2O + cis-3-Chloroallyl aldehyde → 3 H+ + cis-3-Chloroacrylic acid in the cytosol. rxn06890 (EC 1.2.1.3), no gene assigned.